One subsystem of EMBL GEMs Salinibacter ruber DSM 13855 DSM 13855 M31, a genome-scale metabolic model of Salinibacter ruber DSM 13855 DSM 13855 M31: 12 reactions and 10 genes.
The model file names no subsystems; reactions are grouped by the subsystem or pathway that their identifiers have in BiGG, VMH, KEGG or MetaCyc, so a group may be only a fragment of its pathway.

- D-Glucose 6-phosphate + NADP+ <-> 6-phospho-D-glucono-1,5-lactone + H+ + NADPH in the cytosol. Glucose 6-phosphate dehydrogenase (EC 1.1.1.49), encoded by YP_444231.1.
- 6-phospho-D-glucono-1,5-lactone + H2O -> 6-Phospho-D-gluconate + H+ in the cytosol. 6-phosphogluconolactonase (EC 3.1.1.31), encoded by YP_444998.1.
- 6-Phospho-D-gluconate + NADP+ -> CO2 + NADPH + D-Ribulose 5-phosphate in the cytosol. Phosphogluconate dehydrogenase (EC 1.1.1.44), encoded by YP_444232.2.
- D-Ribulose 5-phosphate <-> D-Xylulose 5-phosphate in the cytosol. Ribulose 5-phosphate 3-epimerase (EC 5.1.3.1), encoded by YP_444165.1.
- Alpha-D-Ribose 5-phosphate + D-Xylulose 5-phosphate <-> Glyceraldehyde 3-phosphate + Sedoheptulose 7-phosphate in the cytosol. Transketolase (EC 2.2.1.1), encoded by YP_444421.1.
- Glyceraldehyde 3-phosphate + Sedoheptulose 7-phosphate <-> D-Erythrose 4-phosphate + D-Fructose 6-phosphate in the cytosol. Transaldolase (EC 2.2.1.2), encoded by YP_444233.1 or YP_444422.1 or YP_446050.1.
- Sedoheptulose 1,7-bisphosphate <-> Dihydroxyacetone phosphate + D-Erythrose 4-phosphate in the cytosol. Sedoheptulose 1,7-bisphosphate D-glyceraldehyde-3-phosphate-lyase (EC 4.1.2.13), no gene assigned.
- D-Erythrose 4-phosphate + D-Xylulose 5-phosphate <-> D-Fructose 6-phosphate + Glyceraldehyde 3-phosphate in the cytosol. Transketolase (EC 2.2.1.1), encoded by YP_444421.1.
- ATP + Sedoheptulose 7-phosphate -> ADP + H+ + Sedoheptulose 1,7-bisphosphate in the cytosol. Phosphofructokinase (s7p) (EC 2.7.1.11), encoded by YP_444960.1.
- Alpha-D-Ribose 5-phosphate <-> D-Ribulose 5-phosphate in the cytosol. Ribose-5-phosphate isomerase (EC 5.3.1.6), encoded by YP_444654.1.
- D-Glucose 6-phosphate <-> Beta D glucose 6 phosphate in the cytosol. Glucose 6 phosphate isomerase (EC 5.3.1.9), no gene assigned.
- NADP+ + Beta D glucose 6 phosphate -> 6-phospho-D-glucono-1,5-lactone + H+ + NADPH in the cytosol. Beta-D-Glucose-6-phosphate NADP+ 1-oxoreductase (EC 1.1.1.49), encoded by YP_444231.1.

Subsystem: Pentose phosphate pathway